Phenylalanine, tyrosine and tryptophan biosynthesis - Polynucleobacter paludilacus
KEGG pathway ppal00400
Organism: Polynucleobacter paludilacus (Prokaryotes > Bacteria > Betaproteobacteria > Polynucleobacter)
The steps and any description are KEGG's general ones. This genome's genes are matched to them by orthology.
Class: Metabolism > Amino acid metabolism

## Shikimate pathway, phosphoenolpyruvate + erythrose-4P => chorismate (module M00022, complete in this genome)
(1) Phosphoenolpyruvate + D-Erythrose 4-phosphate => 2-Dehydro-3-deoxy-D-arabino-heptonate 7-phosphate. Phosphoenolpyruvate + D-Erythrose 4-phosphate + H2O <=> 2-Dehydro-3-deoxy-D-arabino-heptonate 7-phosphate + Orthophosphate (R01826, EC 2.5.1.54). Catalysed by 3-deoxy-7-phosphoheptulonate synthase: AOC06_07355.
(2) 2-Dehydro-3-deoxy-D-arabino-heptonate 7-phosphate => 3-Dehydroquinate. 2-Dehydro-3-deoxy-D-arabino-heptonate 7-phosphate <=> 3-Dehydroquinate + Orthophosphate (R03083, EC 4.2.3.4). Catalysed by 3-dehydroquinate synthase: aroB (AOC06_00475).
(3) 3-Dehydroquinate <=> 3-Dehydroshikimate. 3-Dehydroquinate <=> 3-Dehydroshikimate + H2O (R03084, EC 4.2.1.10). Catalysed by 3-dehydroquinate dehydratase II: aroQ (AOC06_01105).
(4) 3-Dehydroshikimate <=> Shikimate. Shikimate + NADP+ <=> 3-Dehydroshikimate + NADPH + H+ (R02413, EC 1.1.1.25). Catalysed by shikimate dehydrogenase: aroE (AOC06_01135).
(5) Shikimate => Shikimate 3-phosphate. ATP + Shikimate <=> ADP + Shikimate 3-phosphate (R02412, EC 2.7.1.71). Catalysed by shikimate kinase: AOC06_00480.
(6) Shikimate 3-phosphate <=> 5-O-(1-Carboxyvinyl)-3-phosphoshikimate. Phosphoenolpyruvate + Shikimate 3-phosphate <=> Orthophosphate + 5-O-(1-Carboxyvinyl)-3-phosphoshikimate (R03460, EC 2.5.1.19). Catalysed by 3-phosphoshikimate 1-carboxyvinyltransferase: aroA (AOC06_06570).
(7) 5-O-(1-Carboxyvinyl)-3-phosphoshikimate => Chorismate. 5-O-(1-Carboxyvinyl)-3-phosphoshikimate <=> Chorismate + Orthophosphate (R01714, EC 4.2.3.5). Catalysed by chorismate synthase: aroC (AOC06_05080).

## Tryptophan biosynthesis, chorismate => tryptophan (module M00023, complete in this genome)
(1) Chorismate => Anthranilate. Chorismate + Ammonia <=> Anthranilate + Pyruvate + H2O (R00985, EC 4.1.3.27). Catalysed by anthranilate synthase component I: AOC06_00780; anthranilate synthase component II: AOC06_00775. Alternatively: Chorismate + L-Glutamine <=> Anthranilate + Pyruvate + L-Glutamate (R00986, EC 4.1.3.27). Catalysed by anthranilate synthase component I: AOC06_00780; anthranilate synthase component II: AOC06_00775.
(2) Anthranilate <=> N-(5-Phospho-D-ribosyl)anthranilate. N-(5-Phospho-D-ribosyl)anthranilate + Diphosphate <=> Anthranilate + 5-Phospho-alpha-D-ribose 1-diphosphate (R01073, EC 2.4.2.18). Catalysed by anthranilate phosphoribosyltransferase: trpD (AOC06_00770).
(3) N-(5-Phospho-D-ribosyl)anthranilate <=> 1-(2-Carboxyphenylamino)-1-deoxy-D-ribulose 5-phosphate (R03509, EC 5.3.1.24). Catalysed by phosphoribosylanthranilate isomerase: AOC06_04280.
(4) 1-(2-Carboxyphenylamino)-1-deoxy-D-ribulose 5-phosphate <=> Indoleglycerol phosphate. 1-(2-Carboxyphenylamino)-1-deoxy-D-ribulose 5-phosphate <=> Indoleglycerol phosphate + CO2 + H2O (R03508, EC 4.1.1.48). Catalysed by indole-3-glycerol phosphate synthase: trpC (AOC06_00765).
(5) Indoleglycerol phosphate <=> L-Tryptophan. L-Serine + Indoleglycerol phosphate <=> L-Tryptophan + D-Glyceraldehyde 3-phosphate + H2O (R02722, EC 4.2.1.20). Catalysed by tryptophan synthase alpha chain: AOC06_04290; tryptophan synthase beta chain: trpB (AOC06_04285).

## Phenylalanine biosynthesis, chorismate => phenylpyruvate => phenylalanine (module M00024, complete in this genome)
(1) Chorismate <=> Prephenate (R01715, EC 5.4.99.5). Catalysed by chorismate mutase / prephenate dehydratase: pheA (AOC06_06585).
(2) Prephenate => Phenylpyruvate. Prephenate <=> Phenylpyruvate + H2O + CO2 (R01373, EC 4.2.1.51). Catalysed by chorismate mutase / prephenate dehydratase: pheA.
(3) Phenylpyruvate <=> L-Phenylalanine. L-Phenylalanine + 2-Oxoglutarate <=> Phenylpyruvate + L-Glutamate (R00694, EC 2.6.1.57, 2.6.1.9). Catalysed by histidinol-phosphate aminotransferase: AOC06_06580, AOC06_00575; aromatic-amino-acid transaminase: AOC06_02800.

## Tyrosine biosynthesis, chorismate => HPP => tyrosine (module M00025, complete in this genome)
(1) Chorismate <=> Prephenate. Reaction R01715 (pheA), as in step 1 of module M00024.
(2) Prephenate <=> 3-(4-Hydroxyphenyl)pyruvate. Prephenate + NAD+ <=> 3-(4-Hydroxyphenyl)pyruvate + CO2 + NADH + H+ (R01728, EC 1.3.1.12). Catalysed by prephenate dehydrogenase: AOC06_06575.
(3) 3-(4-Hydroxyphenyl)pyruvate <=> L-Tyrosine. L-Tyrosine + 2-Oxoglutarate <=> 3-(4-Hydroxyphenyl)pyruvate + L-Glutamate (R00734, EC 2.6.1.57, 2.6.1.9). Catalysed by histidinol-phosphate aminotransferase: AOC06_06580, AOC06_00575; aromatic-amino-acid transaminase: AOC06_02800.

## Further reactions
Prephenate => L-Arogenate. Oxaloacetate + L-Arogenate <=> L-Aspartate + Prephenate (R01731, EC 2.6.1.57). Catalysed by aromatic-amino-acid transaminase: AOC06_02800.
L-Arogenate => L-Phenylalanine. L-Arogenate <=> L-Phenylalanine + H2O + CO2 (R00691, EC 4.2.1.51). Catalysed by chorismate mutase / prephenate dehydratase: pheA.
Indoleglycerol phosphate <=> Indole. Indoleglycerol phosphate <=> Indole + D-Glyceraldehyde 3-phosphate (R02340, EC 4.2.1.20). Catalysed by tryptophan synthase alpha chain: AOC06_04290; tryptophan synthase beta chain: trpB.
Indole => L-Tryptophan. L-Serine + Indole <=> L-Tryptophan + H2O (R00674, EC 4.2.1.20). Catalysed by tryptophan synthase alpha chain: AOC06_04290; tryptophan synthase beta chain: trpB.

## Modules complete in this genome
Shikimate pathway, phosphoenolpyruvate + erythrose-4P => chorismate (M00022)
Tryptophan biosynthesis, chorismate => tryptophan (M00023)
Phenylalanine biosynthesis, chorismate => phenylpyruvate => phenylalanine (M00024)
Tyrosine biosynthesis, chorismate => HPP => tyrosine (M00025)
